Organism: Bos taurus

Inferred computationally, by protein orthology, from the curated human pathway; names of forms and residue numbers follow that pathway's proteins.

Steps:

Reaction 1: POLK incorporates dNMP opposite to damaged DNA base
Reaction: dNTP + POLK:REV1:POLZ:MonoUb:K164-PCNA:RPA:RFC:Tg-DNA Template,OGUA-DNA Template,BPDE-G-DNA Template => PPi + POLK:REV1:POLZ:MonoUb:K164-PCNA:RPA:RFC:(Tg:A)-DNA Template,(OGUA:A)-DNA Template,(BPDE-G:C)-DNA Template
Location: nucleoplasm
Enzyme or catalyst: POLK:REV1:POLZ:MonoUb:K164-PCNA:RPA:RFC:Tg-DNA Template,OGUA-DNA Template,BPDE-G-DNA Template, DNA-directed DNA polymerase activity (active unit: POLK:Mg2+,Mn2+) (EC 2.7.7.7)
Where:
  dNTP = 2'-deoxyribonucleoside triphosphate
  POLK:REV1:POLZ:MonoUb:K164-PCNA:RPA:RFC:Tg-DNA Template,OGUA-DNA Template,BPDE-G-DNA Template = complex of POLK:Mg2+,Mn2+, MonoUb:K164-PCNA:RPA:RFC:Tg-DNA Template,OGUA-DNA Template,BPDE-G-DNA Template, POLZ, REV1
  POLK:Mg2+,Mn2+ = complex of POLK, Mg2+,Mn2+
  Mg2+,Mn2+ = any of Mg2+, Mn2+
  MonoUb:K164-PCNA:RPA:RFC:Tg-DNA Template,OGUA-DNA Template,BPDE-G-DNA Template = complex of MonoUb:K164-PCNA:RPA:RFC, Ghost homologue of Tg-DNA Template,OGUA-DNA Template,BPDE-G-DNA Template
  MonoUb:K164-PCNA:RPA:RFC = complex of MonoUb:K164-PCNA homotrimer, RPA heterotrimer, RFC Heteropentamer
  MonoUb:K164-PCNA homotrimer = complex of MonoUb:K164-PCNA, 2 PCNA
  MonoUb:K164-PCNA = complex of Ubiquitin, MonoUb-K164-PCNA
  Ubiquitin = any of UBB(1-76), UBA52(1-76), RPS27A(1-76), UBC(1-76)
  MonoUb-K164-PCNA: with ubiquitinylated lysine at 164
  RPA heterotrimer = complex of RPA2, RPA1, RPA3
  RFC Heteropentamer = complex of RFC5, RFC3, RFC2, RFC4, RFC1
  POLZ = complex of REV3L, Ghost homologue of MAD2L2
  POLK:REV1:POLZ:MonoUb:K164-PCNA:RPA:RFC:(Tg:A)-DNA Template,(OGUA:A)-DNA Template,(BPDE-G:C)-DNA Template = complex of POLK:Mg2+,Mn2+, MonoUb:K164-PCNA:RPA:RFC:(Tg:A)-DNA Template,(OGUA:A)-DNA Template,(BPDE-G:C)-DNA Template, POLZ, REV1
  MonoUb:K164-PCNA:RPA:RFC:(Tg:A)-DNA Template,(OGUA:A)-DNA Template,(BPDE-G:C)-DNA Template = complex of Ghost homologue of (Tg:A)-DNA Template,(OGUA:A)-DNA Template,(BPDE-G:C)-DNA Template, MonoUb:K164-PCNA:RPA:RFC
PMID: 22772988, 3941892, 12145297, 19492058, 10887153, 15475561, 22721435, 24648516, 11058110, 20660785, 12952891

Participating genes (16): PCNA, POLK, REV1, REV3L, RFC1, RFC2, RFC3, RFC4, RFC5, RPA1, RPA2, RPA3, RPS27A, UBA52, UBB, UBC

Name of the pathway: Translesion synthesis by POLK
Reactome R-BTA-5655862; GO: error-prone translesion synthesis (GO:0042276)

Parent pathway: Translesion synthesis by Y family DNA polymerases bypasses lesions on DNA template

PMID: 11006276, 22772988, 12145297, 12444249, 19492058, 19170759, 11784855, 15475561, 22721435, 24648516, 11058110, 20660785